Lysine biosynthesis - Brevundimonas staleyi
KEGG pathway bsta00300
Organism: Brevundimonas staleyi (Prokaryotes > Bacteria > Alphaproteobacteria > Brevundimonas)
Genes are placed on KEGG's reference pathway by orthology. The organism may not use every step.
Class: Metabolism > Amino acid metabolism

[Lysine biosynthesis, succinyl-DAP pathway, aspartate => lysine (module M00016, complete in this genome)]
Step 1: L-Aspartate => 4-Phospho-L-aspartate. ATP + L-Aspartate <=> ADP + 4-Phospho-L-aspartate (R00480, EC 2.7.2.4). Catalysed by aspartate kinase: ACETK8_01535.
Step 2: 4-Phospho-L-aspartate => L-Aspartate 4-semialdehyde. L-Aspartate 4-semialdehyde + Orthophosphate + NADP+ <=> 4-Phospho-L-aspartate + NADPH + H+ (R02291, EC 1.2.1.11). Catalysed by aspartate-semialdehyde dehydrogenase: ACETK8_01605.
Step 3: L-Aspartate 4-semialdehyde => (2S,4S)-4-Hydroxy-2,3,4,5-tetrahydrodipicolinate. L-Aspartate 4-semialdehyde + Pyruvate <=> (2S,4S)-4-Hydroxy-2,3,4,5-tetrahydrodipicolinate + H2O (R10147, EC 4.3.3.7). Catalysed by 4-hydroxy-tetrahydrodipicolinate synthase: dapA (ACETK8_11735).
Step 4: (2S,4S)-4-Hydroxy-2,3,4,5-tetrahydrodipicolinate => 2,3,4,5-Tetrahydrodipicolinate. 2,3,4,5-Tetrahydrodipicolinate + NAD+ + H2O <=> (2S,4S)-4-Hydroxy-2,3,4,5-tetrahydrodipicolinate + NADH + H+ (R04198, EC 1.17.1.8). Catalysed by 4-hydroxy-tetrahydrodipicolinate reductase: dapB (ACETK8_02320). Alternatively: 2,3,4,5-Tetrahydrodipicolinate + NADP+ + H2O <=> (2S,4S)-4-Hydroxy-2,3,4,5-tetrahydrodipicolinate + NADPH + H+ (R04199, EC 1.17.1.8). Catalysed by 4-hydroxy-tetrahydrodipicolinate reductase: dapB.
Step 5: 2,3,4,5-Tetrahydrodipicolinate => N-Succinyl-2-L-amino-6-oxoheptanedioate. Succinyl-CoA + 2,3,4,5-Tetrahydrodipicolinate + H2O <=> CoA + N-Succinyl-2-L-amino-6-oxoheptanedioate (R04365, EC 2.3.1.117). Catalysed by 2,3,4,5-tetrahydropyridine-2,6-dicarboxylate N-succinyltransferase: dapD (ACETK8_19465).
Step 6: N-Succinyl-2-L-amino-6-oxoheptanedioate <=> N-Succinyl-LL-2,6-diaminoheptanedioate. N-Succinyl-LL-2,6-diaminoheptanedioate + 2-Oxoglutarate <=> N-Succinyl-2-L-amino-6-oxoheptanedioate + L-Glutamate (R04475, EC 2.6.1.17). Catalysed by acetylornithine/N-succinyldiaminopimelate aminotransferase: ACETK8_19600; N-succinyldiaminopimelate aminotransferase: ACETK8_17150.
Step 7: N-Succinyl-LL-2,6-diaminoheptanedioate => LL-2,6-Diaminoheptanedioate. N-Succinyl-LL-2,6-diaminoheptanedioate + H2O <=> Succinate + LL-2,6-Diaminoheptanedioate (R02734, EC 3.5.1.18). Catalysed by succinyl-diaminopimelate desuccinylase: dapE (ACETK8_19650).
Step 8: LL-2,6-Diaminoheptanedioate <=> meso-2,6-Diaminoheptanedioate (R02735, EC 5.1.1.7). Catalysed by diaminopimelate epimerase: dapF (ACETK8_02750).
Step 9: meso-2,6-Diaminoheptanedioate => L-Lysine. meso-2,6-Diaminoheptanedioate <=> L-Lysine + CO2 (R00451, EC 4.1.1.20). Catalysed by diaminopimelate decarboxylase: lysA (ACETK8_03450).

[Further reactions]
meso-2,6-Diaminoheptanedioate => UDP-N-acetylmuramoyl-L-alanyl-gamma-D-glutamyl-meso-2,6-diaminopimelate. ATP + UDP-N-acetylmuramoyl-L-alanyl-D-glutamate + meso-2,6-Diaminoheptanedioate <=> ADP + Orthophosphate + UDP-N-acetylmuramoyl-L-alanyl-gamma-D-glutamyl-meso-2,6-diaminopimelate (R02788, EC 6.3.2.13). Catalysed by UDP-N-acetylmuramoyl-L-alanyl-D-glutamate--2,6-diaminopimelate ligase: ACETK8_16590.
UDP-N-acetylmuramoyl-L-alanyl-gamma-D-glutamyl-meso-2,6-diaminopimelate => UDP-N-acetylmuramoyl-L-alanyl-D-glutamyl-6-carboxy-L-lysyl-D-alanyl-D-alanine. ATP + UDP-N-acetylmuramoyl-L-alanyl-gamma-D-glutamyl-meso-2,6-diaminopimelate + D-Alanyl-D-alanine <=> ADP + Orthophosphate + UDP-N-acetylmuramoyl-L-alanyl-D-glutamyl-6-carboxy-L-lysyl-D-alanyl-D-alanine (R04617, EC 6.3.2.10). Catalysed by UDP-N-acetylmuramoyl-tripeptide--D-alanyl-D-alanine ligase: murF (ACETK8_16585).
L-Homoserine <=> L-Aspartate 4-semialdehyde. L-Homoserine + NAD+ <=> L-Aspartate 4-semialdehyde + NADH + H+ (R01773, EC 1.1.1.3). Catalysed by homoserine dehydrogenase: ACETK8_05340.
L-Homoserine <=> L-Aspartate 4-semialdehyde. L-Homoserine + NADP+ <=> L-Aspartate 4-semialdehyde + NADPH + H+ (R01775, EC 1.1.1.3). Catalysed by homoserine dehydrogenase: ACETK8_05340.

[Modules complete in this genome]
Lysine biosynthesis, succinyl-DAP pathway, aspartate => lysine (M00016)
